Pathway: Ubiquinone and other terpenoid-quinone biosynthesis - Corynebacterium cystitidis
KEGG pathway ccys00130
Organism: Corynebacterium cystitidis (Prokaryotes > Bacteria > Actinomycetota > Corynebacterium)
Projected from a reference pathway through KEGG orthologs, so not all of it need apply to this organism.
Class: Metabolism > Metabolism of cofactors and vitamins

Ubiquinone (UQ), also called coenzyme Q, and plastoquinone (PQ) are electron carriers in oxidative phosphorylation and photosynthesis, respectively. The quinoid nucleus of ubiquinone is derived from the shikimate pathway; 4-hydroxybenzoate is directly formed from chorismate in bacteria, while it can be formed from either chorismate or tyrosine in yeast. The following biosynthesis of terpenoid moiety involves reactions of prenylation, decarboxylation, and three hydroxylations alternating with three methylations. The order of these reactions are somewhat different between bacteria and yeast. Phylloquinone (vitamin K1), menaquinone (vitamin K2), and tocopherol (vitamin E) are fat-soluble vitamins. Phylloquinone is a compound present in all photosynthetic plants serving as a cofactor for photosystem I-mediated electron transport. Menaquinone is an obligatory component of the electron-transfer pathway in bacteria.

## Menaquinone biosynthesis, chorismate (+ polyprenyl-PP) => menaquinol (module M00116, partly present)
1) Chorismate <=> Isochorismate (R01717, EC 5.4.4.2). Catalysed by isochorismate synthase: dhbC (SAMEA4530656_1291).
2) Isochorismate => 2-Succinyl-5-enolpyruvyl-6-hydroxy-3-cyclohexene-1-carboxylate. Isochorismate + 2-Oxoglutarate <=> 2-Succinyl-5-enolpyruvyl-6-hydroxy-3-cyclohexene-1-carboxylate + CO2 (R08165, EC 2.2.1.9). Catalysed by 2-succinyl-5-enolpyruvyl-6-hydroxy-3-cyclohexene-1-carboxylate synthase: menD (SAMEA4530656_2127).
3) 2-Succinyl-5-enolpyruvyl-6-hydroxy-3-cyclohexene-1-carboxylate => (1R,6R)-6-Hydroxy-2-succinylcyclohexa-2,4-diene-1-carboxylate. Reaction R08166. No gene is listed for this step.
4) (1R,6R)-6-Hydroxy-2-succinylcyclohexa-2,4-diene-1-carboxylate => 2-Succinylbenzoate. 2-Succinylbenzoate + H2O <=> (1R,6R)-6-Hydroxy-2-succinylcyclohexa-2,4-diene-1-carboxylate (R04031, EC 4.2.1.113). Catalysed by o-succinylbenzoate synthase: ykfB (SAMEA4530656_2135).
5) 2-Succinylbenzoate => 2-Succinylbenzoyl-CoA. ATP + 2-Succinylbenzoate + CoA <=> AMP + Diphosphate + 2-Succinylbenzoyl-CoA (R04030, EC 6.2.1.26). Catalysed by o-succinylbenzoate---CoA ligase: menE (SAMEA4530656_2144).
6) 2-Succinylbenzoyl-CoA <=> 1,4-Dihydroxy-2-naphthoyl-CoA. 2-Succinylbenzoyl-CoA <=> 1,4-Dihydroxy-2-naphthoyl-CoA + H2O (R07263, EC 4.1.3.36). Catalysed by naphthoate synthase: menB (SAMEA4530656_2136).
7) 1,4-Dihydroxy-2-naphthoyl-CoA => 1,4-Dihydroxy-2-naphthoate. 1,4-Dihydroxy-2-naphthoyl-CoA + H2O <=> 1,4-Dihydroxy-2-naphthoate + CoA (R07262, EC 3.1.2.28). Catalysed by 1,4-dihydroxy-2-naphthoyl-CoA hydrolase: SAMEA4530656_1123.
8) 1,4-Dihydroxy-2-naphthoate + all-trans-Polyprenyl diphosphate => Demethylmenaquinol. all-trans-Polyprenyl diphosphate + 1,4-Dihydroxy-2-naphthoate <=> Demethylmenaquinol + Diphosphate + CO2 (R10757, EC 2.5.1.74). Catalysed by 1,4-dihydroxy-2-naphthoate polyprenyltransferase: menA (SAMEA4530656_2145).
9) Demethylmenaquinol => Menaquinol. Demethylmenaquinol + S-Adenosyl-L-methionine <=> Menaquinol + S-Adenosyl-L-homocysteine (R09736, EC 2.1.1.163). Catalysed by demethylmenaquinone methyltransferase / 2-methoxy-6-polyprenyl-1,4-benzoquinol methylase: ubiE_2 (SAMEA4530656_2110).

## Further reactions
2-Methoxy-6-all-trans-polyprenyl-1,4-benzoquinol => 5-Methoxy-2-methyl-3-(all-trans-polyprenyl)benzene-1,4-diol. S-Adenosyl-L-methionine + 2-Methoxy-6-all-trans-polyprenyl-1,4-benzoquinol <=> S-Adenosyl-L-homocysteine + 5-Methoxy-2-methyl-3-(all-trans-polyprenyl)benzene-1,4-diol (R09737, EC 2.1.1.201). Catalysed by demethylmenaquinone methyltransferase / 2-methoxy-6-polyprenyl-1,4-benzoquinol methylase: ubiE_2.
Phylloquinone => Phylloquinol. Phylloquinone + NADH + H+ <=> Phylloquinol + NAD+ (R03816, EC 1.6.5.2). Catalysed by NAD(P)H dehydrogenase (quinone): qorB (SAMEA4530656_2798).
Menaquinone => Menaquinol. Menaquinone + H+ + NADH <=> Menaquinol + NAD+ (R02964, EC 1.6.5.2). Catalysed by NAD(P)H dehydrogenase (quinone): qorB.
2-Polyprenyl-6-methoxy-1,4-benzoquinone + S-Adenosyl-L-methionine <=> 2-Polyprenyl-3-methyl-6-methoxy-1,4-benzoquinone + S-Adenosyl-L-homocysteine (R08774). Catalysed by demethylmenaquinone methyltransferase / 2-methoxy-6-polyprenyl-1,4-benzoquinol methylase: ubiE_2.
